Organism: Homo sapiens
Evidence: text mining, prediction, high-throughput screens or automatic expansion of pathway diagrams; not curated as such by hand

Text-mined or predicted regulation:
Transcription factors without a cited paper, each regulates transcription of [this gene product]: CEBPA, CTCF, E2F1, ETS1, HNF4A, MITF, SOX2, TFAP2C [PAZAR, DoRothEA confidence D]; CUX1, MBD2 [ReMap, DoRothEA confidence D]; EGR1 [JASPAR, PAZAR, ReMap, DoRothEA confidence B]; ESRRA, MAFK, TAF1 [ENCODE-proximal]

Target: SS18L1
Identifier: O75177
Protein name: Calcium-responsive transactivator